Organism: Chinchilla lanigera
Source: Rat Genome Database Pathway Ontology annotations
Evidence codes: ISO sequence orthology

Genes annotated directly: ISO from SMPDB (16):
- Abcc2 (ATP binding cassette subfamily C member 2)
- Bche (butyrylcholinesterase)
- Hyou1 (hypoxia up-regulated 1)
- Sdf2l1 (stromal cell derived factor 2 like 1)
- Abcg2 (ATP binding cassette subfamily G member 2 (JR blood group))
- Abcc1 (ATP binding cassette subfamily C member 1 (ABCC1 blood group))
- Pdia2 (protein disulfide isomerase family A member 2)
- Hspa5 (heat shock protein family A (Hsp70) member 5)
- Pdia4 (protein disulfide isomerase family A member 4)
- Ppib (peptidylprolyl isomerase B)
- Erp29 (endoplasmic reticulum protein 29)
- Abcb1 (ATP binding cassette subfamily B member 1)
- Hsp90b1 (heat shock protein 90 beta family member 1)
- Top1 (DNA topoisomerase I)
- Pdia6 (protein disulfide isomerase family A member 6)
- Dnajb11 (DnaJ heat shock protein family (Hsp40) member B11)

Pathway: irinotecan pharmacokinetics pathway
The pathway of processing - absorption, distribution, metabolism or elimination - of irinotecan, a drug used in the treatment of several types of cancer. Genetic variations can result in changes in the availability of the drug.
Identifier: PW:0001225
Parent terms: is a irinotecan drug pathway
